GMP biosynthesis in Legionella parisiensis

Class: Purine metabolism. Proteins placed by automatic annotation (unreviewed entries).

Sub-pathway: GMP from XMP (L-Gln route)
Step 1 of 1: GMP synthase (glutamine-hydrolyzing) (EC 6.3.5.2). Genes: guaA (lpari_02154, A0A1E5JQY0)
  XMP + L-glutamine + ATP + H2O = GMP + L-glutamate + AMP + diphosphate + 2 H(+) [RHEA:11680]
